MapMan bin: Protein biosynthesis > organelle machinery > plastidial ribosome > small ribosomal subunit proteome > component psRPS1
Species: Chara braunii
Database: MapMan bin assignment (PLAZA 5.0)
Identifier: 17.7.2.2.1
Parent bin: Protein biosynthesis > organelle machinery > plastidial ribosome > small ribosomal subunit proteome

Genes assigned to this bin (1):
- CBR_g34276
